Organism: Kalanchoe marnieriana
Source: PlantRegMap (part 4 of 4)
Method: promoter scan with the factor's binding motif, no further support

Genes with the motif in their promoter, continued:
Kalax.0565s0018, Kalax.0565s0032, Kalax.0566s0013, Kalax.0566s0016, Kalax.0566s0020, Kalax.0566s0027, Kalax.0566s0029, Kalax.0567s0013, Kalax.0567s0025, Kalax.0568s0012, Kalax.0568s0015, Kalax.0568s0020, Kalax.0568s0030, Kalax.0568s0035, Kalax.0568s0038, Kalax.0569s0004, Kalax.0569s0005, Kalax.0570s0013, Kalax.0572s0010, Kalax.0572s0011, Kalax.0572s0019, Kalax.0572s0021, Kalax.0572s0023, Kalax.0572s0024, Kalax.0573s0001,
Kalax.0573s0015, Kalax.0573s0019, Kalax.0574s0004, Kalax.0574s0008, Kalax.0574s0011, Kalax.0574s0030, Kalax.0575s0001, Kalax.0575s0011, Kalax.0575s0015, Kalax.0575s0023, Kalax.0575s0024, Kalax.0576s0001, Kalax.0576s0003, Kalax.0576s0014, Kalax.0576s0015, Kalax.0577s0011, Kalax.0578s0002, Kalax.0578s0010, Kalax.0578s0011, Kalax.0578s0015, Kalax.0578s0018, Kalax.0579s0008, Kalax.0579s0013, Kalax.0579s0016, Kalax.0579s0018,
Kalax.0579s0019, Kalax.0579s0024, Kalax.0579s0025, Kalax.0579s0026, Kalax.0580s0008, Kalax.0580s0011, Kalax.0580s0017, Kalax.0580s0018, Kalax.0580s0024, Kalax.0581s0003, Kalax.0581s0004, Kalax.0582s0004, Kalax.0582s0023, Kalax.0583s0012, Kalax.0584s0011, Kalax.0584s0023, Kalax.0585s0011, Kalax.0585s0012, Kalax.0585s0019, Kalax.0586s0010, Kalax.0586s0012, Kalax.0586s0021, Kalax.0586s0027, Kalax.0588s0019, Kalax.0588s0029,
Kalax.0589s0001, Kalax.0589s0005, Kalax.0590s0018, Kalax.0591s0004, Kalax.0591s0011, Kalax.0591s0014, Kalax.0591s0020, Kalax.0591s0026, Kalax.0592s0003, Kalax.0592s0005, Kalax.0592s0006, Kalax.0592s0020, Kalax.0592s0021, Kalax.0593s0019, Kalax.0594s0017, Kalax.0594s0019, Kalax.0595s0012, Kalax.0596s0004, Kalax.0596s0005, Kalax.0596s0007, Kalax.0596s0012, Kalax.0596s0013, Kalax.0596s0014, Kalax.0596s0015, Kalax.0596s0020,
Kalax.0596s0029, Kalax.0596s0031, Kalax.0596s0033, Kalax.0596s0036, Kalax.0597s0004, Kalax.0597s0014, Kalax.0598s0008, Kalax.0598s0011, Kalax.0598s0013, Kalax.0598s0018, Kalax.0598s0019, Kalax.0600s0005, Kalax.0600s0013, Kalax.0600s0015, Kalax.0601s0010, Kalax.0601s0014, Kalax.0601s0016, Kalax.0601s0021, Kalax.0601s0024, Kalax.0601s0026, Kalax.0602s0004, Kalax.0602s0010, Kalax.0602s0023, Kalax.0603s0013, Kalax.0603s0015,
Kalax.0603s0018, Kalax.0603s0019, Kalax.0603s0021, Kalax.0605s0009, Kalax.0605s0011, Kalax.0605s0012, Kalax.0605s0014, Kalax.0605s0031, Kalax.0606s0007, Kalax.0607s0005, Kalax.0607s0015, Kalax.0608s0004, Kalax.0608s0020, Kalax.0608s0029, Kalax.0608s0031, Kalax.0608s0033, Kalax.0608s0037, Kalax.0609s0012, Kalax.0610s0008, Kalax.0610s0015, Kalax.0610s0016, Kalax.0610s0023, Kalax.0610s0025, Kalax.0611s0002, Kalax.0611s0013,
Kalax.0614s0007, Kalax.0614s0008, Kalax.0614s0011, Kalax.0614s0013, Kalax.0614s0024, Kalax.0614s0025, Kalax.0614s0031, Kalax.0616s0006, Kalax.0616s0012, Kalax.0616s0024, Kalax.0617s0008, Kalax.0618s0009, Kalax.0618s0010, Kalax.0618s0018, Kalax.0618s0019, Kalax.0621s0002, Kalax.0621s0009, Kalax.0621s0010, Kalax.0622s0010, Kalax.0622s0028, Kalax.0623s0004, Kalax.0623s0006, Kalax.0623s0008, Kalax.0623s0014, Kalax.0625s0003,
Kalax.0625s0008, Kalax.0625s0013, Kalax.0625s0020, Kalax.0626s0010, Kalax.0627s0018, Kalax.0628s0001, Kalax.0629s0022, Kalax.0630s0006, Kalax.0631s0006, Kalax.0631s0015, Kalax.0631s0023, Kalax.0631s0024, Kalax.0632s0013, Kalax.0632s0024, Kalax.0633s0003, Kalax.0633s0008, Kalax.0633s0016, Kalax.0634s0002, Kalax.0634s0009, Kalax.0634s0010, Kalax.0634s0018, Kalax.0634s0019, Kalax.0635s0016, Kalax.0635s0025, Kalax.0636s0005,
Kalax.0636s0007, Kalax.0636s0012, Kalax.0636s0014, Kalax.0636s0018, Kalax.0636s0019, Kalax.0636s0020, Kalax.0637s0007, Kalax.0637s0018, Kalax.0638s0003, Kalax.0638s0008, Kalax.0638s0018, Kalax.0640s0005, Kalax.0640s0007, Kalax.0640s0020, Kalax.0641s0004, Kalax.0641s0008, Kalax.0641s0013, Kalax.0642s0010, Kalax.0643s0002, Kalax.0643s0020, Kalax.0643s0025, Kalax.0643s0026, Kalax.0644s0013, Kalax.0644s0017, Kalax.0644s0018,
Kalax.0644s0019, Kalax.0644s0025, Kalax.0645s0008, Kalax.0645s0013, Kalax.0645s0015, Kalax.0646s0003, Kalax.0646s0016, Kalax.0646s0019, Kalax.0646s0026, Kalax.0646s0029, Kalax.0647s0006, Kalax.0647s0013, Kalax.0647s0014, Kalax.0648s0006, Kalax.0649s0009, Kalax.0649s0013, Kalax.0652s0003, Kalax.0653s0012, Kalax.0653s0020, Kalax.0653s0021, Kalax.0653s0022, Kalax.0653s0027, Kalax.0653s0028, Kalax.0654s0006, Kalax.0654s0007,
Kalax.0654s0009, Kalax.0654s0016, Kalax.0654s0017, Kalax.0655s0011, Kalax.0655s0021, Kalax.0656s0006, Kalax.0657s0001, Kalax.0657s0005, Kalax.0657s0007, Kalax.0657s0012, Kalax.0658s0007, Kalax.0658s0012, Kalax.0658s0017, Kalax.0658s0020, Kalax.0658s0021, Kalax.0658s0027, Kalax.0659s0010, Kalax.0659s0016, Kalax.0660s0001, Kalax.0660s0006, Kalax.0660s0015, Kalax.0660s0016, Kalax.0660s0018, Kalax.0660s0019, Kalax.0660s0020,
Kalax.0660s0021, Kalax.0660s0022, Kalax.0660s0028, Kalax.0660s0031, Kalax.0661s0008, Kalax.0661s0013, Kalax.0661s0015, Kalax.0661s0018, Kalax.0661s0019, Kalax.0661s0020, Kalax.0661s0027, Kalax.0661s0034, Kalax.0662s0007, Kalax.0662s0014, Kalax.0664s0008, Kalax.0665s0006, Kalax.0666s0004, Kalax.0666s0008, Kalax.0666s0010, Kalax.0666s0012, Kalax.0667s0005, Kalax.0667s0010, Kalax.0667s0023, Kalax.0667s0024, Kalax.0667s0025,
Kalax.0668s0005, Kalax.0669s0003, Kalax.0669s0006, Kalax.0669s0007, Kalax.0669s0013, Kalax.0669s0016, Kalax.0669s0019, Kalax.0669s0020, Kalax.0669s0026, Kalax.0670s0006, Kalax.0670s0015, Kalax.0670s0016, Kalax.0670s0019, Kalax.0670s0020, Kalax.0670s0023, Kalax.0670s0025, Kalax.0670s0028, Kalax.0670s0030, Kalax.0670s0032, Kalax.0671s0001, Kalax.0672s0016, Kalax.0672s0022, Kalax.0672s0026, Kalax.0674s0004, Kalax.0674s0010,
Kalax.0674s0024, Kalax.0674s0025, Kalax.0675s0001, Kalax.0675s0014, Kalax.0676s0009, Kalax.0676s0010, Kalax.0677s0018, Kalax.0677s0020, Kalax.0677s0021, Kalax.0678s0008, Kalax.0678s0009, Kalax.0678s0010, Kalax.0679s0015, Kalax.0680s0015, Kalax.0682s0002, Kalax.0682s0003, Kalax.0682s0010, Kalax.0682s0011, Kalax.0682s0016, Kalax.0682s0017, Kalax.0683s0006, Kalax.0683s0010, Kalax.0683s0016, Kalax.0684s0001, Kalax.0685s0018,
Kalax.0685s0019, Kalax.0687s0002, Kalax.0687s0013, Kalax.0687s0016, Kalax.0687s0019, Kalax.0687s0020, Kalax.0688s0007, Kalax.0688s0016, Kalax.0689s0011, Kalax.0690s0012, Kalax.0691s0002, Kalax.0691s0009, Kalax.0693s0002, Kalax.0693s0004, Kalax.0693s0005, Kalax.0693s0006, Kalax.0693s0012, Kalax.0694s0005, Kalax.0695s0001, Kalax.0695s0002, Kalax.0695s0005, Kalax.0696s0007, Kalax.0696s0008, Kalax.0696s0023, Kalax.0698s0007,
Kalax.0698s0010, Kalax.0698s0011, Kalax.0698s0017, Kalax.0699s0006, Kalax.0699s0008, Kalax.0699s0018, Kalax.0700s0003, Kalax.0700s0005, Kalax.0701s0001, Kalax.0701s0008, Kalax.0702s0009, Kalax.0702s0017, Kalax.0703s0008, Kalax.0703s0009, Kalax.0703s0010, Kalax.0703s0014, Kalax.0703s0016, Kalax.0703s0017, Kalax.0704s0005, Kalax.0704s0011, Kalax.0704s0019, Kalax.0704s0020, Kalax.0704s0026, Kalax.0705s0006, Kalax.0706s0011,
Kalax.0706s0013, Kalax.0706s0017, Kalax.0706s0018, Kalax.0706s0020, Kalax.0707s0001, Kalax.0707s0002, Kalax.0707s0003, Kalax.0707s0009, Kalax.0707s0016, Kalax.0707s0021, Kalax.0708s0009, Kalax.0708s0012, Kalax.0708s0014, Kalax.0708s0017, Kalax.0708s0018, Kalax.0709s0007, Kalax.0709s0018, Kalax.0710s0001, Kalax.0710s0002, Kalax.0710s0006, Kalax.0710s0008, Kalax.0710s0017, Kalax.0710s0018, Kalax.0710s0022, Kalax.0710s0024,
Kalax.0710s0025, Kalax.0711s0003, Kalax.0711s0010, Kalax.0711s0013, Kalax.0711s0016, Kalax.0711s0022, Kalax.0712s0012, Kalax.0712s0014, Kalax.0714s0001, Kalax.0714s0004, Kalax.0717s0011, Kalax.0719s0004, Kalax.0719s0014, Kalax.0720s0007, Kalax.0720s0012, Kalax.0720s0022, Kalax.0721s0012, Kalax.0722s0004, Kalax.0722s0006, Kalax.0722s0027, Kalax.0723s0008, Kalax.0723s0010, Kalax.0725s0006, Kalax.0725s0008, Kalax.0725s0009,
Kalax.0725s0010, Kalax.0726s0009, Kalax.0726s0016, Kalax.0726s0019, Kalax.0726s0021, Kalax.0726s0022, Kalax.0726s0023, Kalax.0726s0025, Kalax.0726s0026, Kalax.0726s0027, Kalax.0727s0006, Kalax.0728s0005, Kalax.0729s0008, Kalax.0729s0013, Kalax.0729s0016, Kalax.0730s0006, Kalax.0730s0011, Kalax.0731s0005, Kalax.0731s0006, Kalax.0731s0018, Kalax.0731s0019, Kalax.0732s0013, Kalax.0733s0011, Kalax.0733s0014, Kalax.0733s0020,
Kalax.0735s0003, Kalax.0735s0004, Kalax.0735s0007, Kalax.0735s0009, Kalax.0735s0018, Kalax.0735s0020, Kalax.0738s0006, Kalax.0738s0012, Kalax.0738s0016, Kalax.0738s0019, Kalax.0739s0003, Kalax.0739s0013, Kalax.0739s0014, Kalax.0739s0016, Kalax.0740s0008, Kalax.0740s0010, Kalax.0740s0014, Kalax.0741s0004, Kalax.0741s0014, Kalax.0741s0021, Kalax.0742s0004, Kalax.0742s0010, Kalax.0744s0004, Kalax.0745s0001, Kalax.0745s0002,
Kalax.0745s0006, Kalax.0745s0021, Kalax.0746s0017, Kalax.0747s0003, Kalax.0747s0010, Kalax.0747s0024, Kalax.0748s0012, Kalax.0748s0014, Kalax.0748s0015, Kalax.0750s0006, Kalax.0750s0007, Kalax.0751s0004, Kalax.0751s0011, Kalax.0751s0012, Kalax.0752s0002, Kalax.0752s0005, Kalax.0752s0010, Kalax.0752s0021, Kalax.0753s0003, Kalax.0753s0007, Kalax.0753s0014, Kalax.0754s0004, Kalax.0754s0014, Kalax.0755s0004, Kalax.0755s0009,
Kalax.0755s0010, Kalax.0755s0014, Kalax.0756s0004, Kalax.0756s0006, Kalax.0756s0008, Kalax.0756s0012, Kalax.0757s0008, Kalax.0757s0010, Kalax.0757s0012, Kalax.0757s0013, Kalax.0757s0014, Kalax.0757s0015, Kalax.0758s0002, Kalax.0758s0003, Kalax.0758s0004, Kalax.0758s0006, Kalax.0758s0007, Kalax.0758s0014, Kalax.0758s0021, Kalax.0760s0009, Kalax.0760s0010, Kalax.0760s0013, Kalax.0760s0014, Kalax.0760s0015, Kalax.0760s0016,
Kalax.0760s0017, Kalax.0761s0005, Kalax.0762s0002, Kalax.0762s0007, Kalax.0762s0015, Kalax.0763s0003, Kalax.0764s0002, Kalax.0764s0008, Kalax.0764s0009, Kalax.0765s0001, Kalax.0765s0016, Kalax.0766s0008, Kalax.0767s0006, Kalax.0767s0016, Kalax.0767s0019, Kalax.0768s0004, Kalax.0768s0010, Kalax.0768s0012, Kalax.0769s0004, Kalax.0769s0011, Kalax.0770s0004, Kalax.0771s0009, Kalax.0771s0011, Kalax.0771s0012, Kalax.0772s0011,
Kalax.0773s0006, Kalax.0773s0013, Kalax.0773s0014, Kalax.0773s0015, Kalax.0773s0024, Kalax.0773s0031, Kalax.0773s0032, Kalax.0775s0009, Kalax.0775s0015, Kalax.0775s0016, Kalax.0776s0009, Kalax.0776s0013, Kalax.0776s0021, Kalax.0777s0005, Kalax.0777s0015, Kalax.0778s0003, Kalax.0778s0004, Kalax.0778s0006, Kalax.0778s0010, Kalax.0778s0012, Kalax.0779s0008, Kalax.0780s0007, Kalax.0781s0006, Kalax.0781s0008, Kalax.0781s0010,
Kalax.0782s0001, Kalax.0782s0002, Kalax.0782s0009, Kalax.0782s0010, Kalax.0782s0013, Kalax.0782s0014, Kalax.0782s0016, Kalax.0785s0001, Kalax.0785s0007, Kalax.0785s0011, Kalax.0785s0023, Kalax.0785s0025, Kalax.0785s0026, Kalax.0785s0030, Kalax.0787s0009, Kalax.0787s0010, Kalax.0787s0011, Kalax.0787s0012, Kalax.0788s0001, Kalax.0788s0003, Kalax.0788s0004, Kalax.0788s0017, Kalax.0790s0007, Kalax.0790s0013, Kalax.0790s0014,
Kalax.0791s0009, Kalax.0791s0011, Kalax.0791s0013, Kalax.0792s0002, Kalax.0792s0004, Kalax.0792s0005, Kalax.0792s0008, Kalax.0792s0009, Kalax.0793s0002, Kalax.0793s0010, Kalax.0793s0014, Kalax.0793s0027, Kalax.0794s0005, Kalax.0794s0013, Kalax.0796s0009, Kalax.0796s0010, Kalax.0797s0005, Kalax.0797s0006, Kalax.0797s0013, Kalax.0798s0002, Kalax.0798s0010, Kalax.0799s0005, Kalax.0800s0003, Kalax.0801s0003, Kalax.0801s0008,
Kalax.0802s0004, Kalax.0803s0026, Kalax.0804s0003, Kalax.0804s0012, Kalax.0804s0014, Kalax.0806s0011, Kalax.0807s0001, Kalax.0807s0007, Kalax.0807s0018, Kalax.0808s0004, Kalax.0808s0005, Kalax.0809s0006, Kalax.0809s0013, Kalax.0810s0008, Kalax.0810s0010, Kalax.0810s0020, Kalax.0810s0026, Kalax.0812s0012, Kalax.0812s0014, Kalax.0813s0006, Kalax.0813s0010, Kalax.0815s0009, Kalax.0816s0003, Kalax.0817s0010, Kalax.0817s0014,
Kalax.0818s0001, Kalax.0818s0004, Kalax.0818s0007, Kalax.0818s0012, Kalax.0818s0015, Kalax.0818s0016, Kalax.0820s0009, Kalax.0820s0010, Kalax.0820s0014, Kalax.0821s0006, Kalax.0821s0012, Kalax.0821s0017, Kalax.0821s0019, Kalax.0821s0021, Kalax.0821s0022, Kalax.0822s0004, Kalax.0822s0009, Kalax.0822s0010, Kalax.0822s0012, Kalax.0822s0014, Kalax.0822s0015, Kalax.0824s0003, Kalax.0825s0007, Kalax.0826s0003, Kalax.0826s0009,
Kalax.0826s0010, Kalax.0827s0010, Kalax.0827s0011, Kalax.0828s0004, Kalax.0828s0017, Kalax.0828s0020, Kalax.0828s0022, Kalax.0829s0005, Kalax.0830s0007, Kalax.0831s0004, Kalax.0831s0009, Kalax.0831s0014, Kalax.0831s0017, Kalax.0832s0006, Kalax.0832s0007, Kalax.0833s0006, Kalax.0833s0007, Kalax.0833s0011, Kalax.0833s0016, Kalax.0833s0020, Kalax.0834s0008, Kalax.0835s0002, Kalax.0835s0004, Kalax.0835s0009, Kalax.0835s0025,
Kalax.0836s0002, Kalax.0836s0011, Kalax.0836s0013, Kalax.0836s0017, Kalax.0836s0018, Kalax.0836s0020, Kalax.0839s0003, Kalax.0839s0009, Kalax.0841s0009, Kalax.0842s0001, Kalax.0842s0009, Kalax.0842s0012, Kalax.0843s0001, Kalax.0843s0009, Kalax.0843s0011, Kalax.0845s0005, Kalax.0845s0013, Kalax.0846s0002, Kalax.0846s0006, Kalax.0846s0008, Kalax.0846s0016, Kalax.0847s0002, Kalax.0847s0003, Kalax.0847s0005, Kalax.0848s0003,
Kalax.0849s0006, Kalax.0849s0007, Kalax.0851s0001, Kalax.0851s0002, Kalax.0851s0014, Kalax.0852s0011, Kalax.0852s0012, Kalax.0853s0006, Kalax.0854s0013, Kalax.0854s0015, Kalax.0854s0017, Kalax.0854s0019, Kalax.0854s0020, Kalax.0854s0021, Kalax.0855s0007, Kalax.0855s0008, Kalax.0855s0012, Kalax.0855s0013, Kalax.0856s0001, Kalax.0856s0002, Kalax.0856s0014, Kalax.0856s0016, Kalax.0857s0002, Kalax.0857s0004, Kalax.0857s0012,
Kalax.0857s0016, Kalax.0858s0001, Kalax.0858s0004, Kalax.0858s0005, Kalax.0858s0007, Kalax.0858s0008, Kalax.0858s0012, Kalax.0858s0013, Kalax.0858s0016, Kalax.0860s0004, Kalax.0860s0014, Kalax.0861s0016, Kalax.0862s0002, Kalax.0862s0015, Kalax.0862s0017, Kalax.0862s0020, Kalax.0863s0002, Kalax.0863s0005, Kalax.0863s0011, Kalax.0864s0001, Kalax.0864s0002, Kalax.0864s0007, Kalax.0865s0002, Kalax.0866s0002, Kalax.0866s0007,
Kalax.0867s0005, Kalax.0867s0007, Kalax.0868s0006, Kalax.0868s0017, Kalax.0869s0004, Kalax.0869s0014, Kalax.0870s0001, Kalax.0870s0002, Kalax.0870s0006, Kalax.0871s0004, Kalax.0871s0005, Kalax.0871s0011, Kalax.0872s0001, Kalax.0872s0013, Kalax.0872s0015, Kalax.0873s0003, Kalax.0873s0014, Kalax.0873s0023, Kalax.0873s0024, Kalax.0874s0006, Kalax.0874s0008, Kalax.0874s0009, Kalax.0874s0010, Kalax.0874s0012, Kalax.0875s0001,
Kalax.0875s0008, Kalax.0875s0010, Kalax.0875s0012, Kalax.0877s0002, Kalax.0877s0008, Kalax.0879s0011, Kalax.0880s0009, Kalax.0880s0011, Kalax.0881s0007, Kalax.0881s0013, Kalax.0882s0003, Kalax.0882s0011, Kalax.0883s0003, Kalax.0883s0011, Kalax.0884s0013, Kalax.0885s0002, Kalax.0885s0007, Kalax.0886s0008, Kalax.0887s0003, Kalax.0887s0006, Kalax.0888s0002, Kalax.0889s0001, Kalax.0889s0015, Kalax.0890s0006, Kalax.0891s0009,
Kalax.0892s0007, Kalax.0892s0015, Kalax.0893s0004, Kalax.0894s0005, Kalax.0895s0003, Kalax.0896s0001, Kalax.0896s0006, Kalax.0896s0009, Kalax.0896s0012, Kalax.0896s0014, Kalax.0898s0010, Kalax.0898s0012, Kalax.0898s0013, Kalax.0899s0014, Kalax.0899s0015, Kalax.0900s0001, Kalax.0900s0002, Kalax.0901s0005, Kalax.0901s0006, Kalax.0901s0008, Kalax.0902s0008, Kalax.0902s0010, Kalax.0903s0004, Kalax.0903s0012, Kalax.0903s0013,
Kalax.0904s0001, Kalax.0904s0010, Kalax.0905s0002, Kalax.0905s0003, Kalax.0905s0006, Kalax.0905s0007, Kalax.0905s0010, Kalax.0905s0014, Kalax.0905s0015, Kalax.0905s0017, Kalax.0905s0018, Kalax.0905s0023, Kalax.0907s0002, Kalax.0907s0011, Kalax.0907s0014, Kalax.0908s0003, Kalax.0909s0009, Kalax.0911s0001, Kalax.0911s0003, Kalax.0911s0012, Kalax.0911s0015, Kalax.0911s0016, Kalax.0911s0018, Kalax.0912s0007, Kalax.0913s0009,
Kalax.0914s0002, Kalax.0915s0002, Kalax.0916s0010, Kalax.0916s0012, Kalax.0917s0002, Kalax.0917s0011, Kalax.0917s0012, Kalax.0919s0009, Kalax.0922s0003, Kalax.0924s0006, Kalax.0925s0005, Kalax.0926s0002, Kalax.0926s0007, Kalax.0927s0003, Kalax.0927s0004, Kalax.0928s0003, Kalax.0928s0011, Kalax.0928s0020, Kalax.0930s0006, Kalax.0930s0007, Kalax.0930s0010, Kalax.0930s0011, Kalax.0931s0002, Kalax.0931s0005, Kalax.0931s0006,
Kalax.0932s0003, Kalax.0935s0002, Kalax.0935s0011, Kalax.0936s0002, Kalax.0938s0006, Kalax.0938s0012, Kalax.0938s0015, Kalax.0940s0007, Kalax.0940s0010, Kalax.0940s0012, Kalax.0940s0013, Kalax.0940s0015, Kalax.0941s0004, Kalax.0943s0008, Kalax.0943s0010, Kalax.0943s0012, Kalax.0943s0013, Kalax.0945s0005, Kalax.0946s0012, Kalax.0946s0014, Kalax.0946s0015, Kalax.0947s0005, Kalax.0947s0018, Kalax.0948s0001, Kalax.0948s0004,
Kalax.0948s0007, Kalax.0949s0010, Kalax.0949s0011, Kalax.0949s0012, Kalax.0949s0013, Kalax.0949s0014, Kalax.0949s0016, Kalax.0950s0008, Kalax.0951s0002, Kalax.0951s0006, Kalax.0952s0001, Kalax.0952s0004, Kalax.0952s0009, Kalax.0953s0001, Kalax.0953s0005, Kalax.0953s0009, Kalax.0953s0011, Kalax.0954s0004, Kalax.0955s0016, Kalax.0955s0018, Kalax.0956s0005, Kalax.0956s0008, Kalax.0957s0009, Kalax.0957s0012, Kalax.0958s0002,
Kalax.0958s0003, Kalax.0958s0004, Kalax.0958s0007, Kalax.0958s0009, Kalax.0959s0002, Kalax.0959s0012, Kalax.0960s0003, Kalax.0960s0007, Kalax.0961s0002, Kalax.0962s0013, Kalax.0963s0013, Kalax.0964s0002, Kalax.0964s0003, Kalax.0964s0009, Kalax.0964s0013, Kalax.0964s0014, Kalax.0965s0001, Kalax.0965s0008, Kalax.0968s0004, Kalax.0968s0007, Kalax.0969s0001, Kalax.0971s0002, Kalax.0971s0003, Kalax.0973s0005, Kalax.0973s0006,
Kalax.0973s0010, Kalax.0973s0011, Kalax.0977s0011, Kalax.0981s0003, Kalax.0982s0002, Kalax.0982s0005, Kalax.0982s0006, Kalax.0982s0013, Kalax.0983s0002, Kalax.0983s0004, Kalax.0983s0005, Kalax.0983s0008, Kalax.0984s0002, Kalax.0984s0006, Kalax.0984s0008, Kalax.0985s0013, Kalax.0986s0004, Kalax.0986s0008, Kalax.0987s0001, Kalax.0987s0002, Kalax.0987s0008, Kalax.0989s0011, Kalax.0990s0003, Kalax.0990s0004, Kalax.0991s0006,
Kalax.0993s0001, Kalax.0993s0006, Kalax.0994s0012, Kalax.0995s0003, Kalax.0995s0010, Kalax.0996s0007, Kalax.0997s0009, Kalax.0998s0010, Kalax.0998s0016, Kalax.0999s0003, Kalax.0999s0004, Kalax.0999s0005, Kalax.0999s0006, Kalax.1001s0008, Kalax.1001s0009, Kalax.1001s0015, Kalax.1002s0004, Kalax.1002s0007, Kalax.1002s0008, Kalax.1005s0003, Kalax.1005s0009, Kalax.1005s0011, Kalax.1006s0006, Kalax.1006s0007, Kalax.1006s0008,
Kalax.1006s0010, Kalax.1006s0012, Kalax.1007s0001, Kalax.1007s0006, Kalax.1007s0007, Kalax.1007s0010, Kalax.1008s0013, Kalax.1011s0009, Kalax.1012s0005, Kalax.1014s0008, Kalax.1014s0009, Kalax.1015s0002, Kalax.1015s0004, Kalax.1016s0002, Kalax.1017s0001, Kalax.1019s0005, Kalax.1019s0010, Kalax.1020s0005, Kalax.1021s0002, Kalax.1021s0005, Kalax.1021s0010, Kalax.1023s0009, Kalax.1024s0007, Kalax.1025s0010, Kalax.1026s0002,
Kalax.1026s0004, Kalax.1026s0007, Kalax.1027s0002, Kalax.1028s0006, Kalax.1028s0010, Kalax.1028s0011, Kalax.1029s0004, Kalax.1030s0014, Kalax.1031s0001, Kalax.1031s0007, Kalax.1031s0008, Kalax.1031s0011, Kalax.1031s0017, Kalax.1031s0018, Kalax.1032s0004, Kalax.1033s0003, Kalax.1034s0008, Kalax.1035s0006, Kalax.1037s0002, Kalax.1038s0009, Kalax.1040s0002, Kalax.1041s0012, Kalax.1041s0014, Kalax.1041s0015, Kalax.1042s0006,
Kalax.1042s0007, Kalax.1042s0009, Kalax.1043s0007, Kalax.1043s0011, Kalax.1043s0012, Kalax.1043s0014, Kalax.1044s0004, Kalax.1045s0007, Kalax.1046s0002, Kalax.1046s0003, Kalax.1046s0004, Kalax.1046s0014, Kalax.1047s0003, Kalax.1048s0007, Kalax.1048s0009, Kalax.1049s0010, Kalax.1052s0003, Kalax.1052s0010, Kalax.1053s0005, Kalax.1054s0001, Kalax.1055s0008, Kalax.1057s0008, Kalax.1059s0002, Kalax.1059s0006, Kalax.1063s0007,
Kalax.1064s0005, Kalax.1064s0008, Kalax.1066s0001, Kalax.1066s0007, Kalax.1068s0008, Kalax.1072s0010, Kalax.1073s0008, Kalax.1074s0003, Kalax.1074s0005, Kalax.1074s0006, Kalax.1074s0009, Kalax.1074s0010, Kalax.1074s0013, Kalax.1076s0001, Kalax.1080s0011, Kalax.1080s0012, Kalax.1081s0006, Kalax.1081s0017, Kalax.1081s0019, Kalax.1081s0020, Kalax.1082s0005, Kalax.1083s0001, Kalax.1083s0003, Kalax.1083s0004, Kalax.1083s0007,
Kalax.1083s0008, Kalax.1083s0009, Kalax.1083s0010, Kalax.1084s0007, Kalax.1087s0007, Kalax.1088s0002, Kalax.1089s0005, Kalax.1090s0002, Kalax.1092s0004, Kalax.1092s0005, Kalax.1092s0006, Kalax.1093s0003, Kalax.1093s0007, Kalax.1095s0005, Kalax.1095s0010, Kalax.1096s0002, Kalax.1096s0006, Kalax.1096s0007, Kalax.1096s0013, Kalax.1098s0001, Kalax.1099s0005, Kalax.1099s0011, Kalax.1101s0001, Kalax.1101s0009, Kalax.1101s0010,
Kalax.1101s0011, Kalax.1103s0001, Kalax.1103s0004, Kalax.1103s0005, Kalax.1103s0009, Kalax.1103s0010, Kalax.1104s0001, Kalax.1105s0009, Kalax.1108s0002, Kalax.1110s0007, Kalax.1110s0008, Kalax.1111s0001, Kalax.1112s0002, Kalax.1114s0008, Kalax.1115s0005, Kalax.1115s0006, Kalax.1116s0003, Kalax.1116s0004, Kalax.1116s0010, Kalax.1116s0011, Kalax.1117s0005, Kalax.1117s0008, Kalax.1118s0006, Kalax.1118s0007, Kalax.1118s0015,
Kalax.1123s0005, Kalax.1124s0008, Kalax.1126s0002, Kalax.1127s0003, Kalax.1127s0005, Kalax.1127s0009, Kalax.1128s0002, Kalax.1129s0004, Kalax.1129s0005, Kalax.1129s0006, Kalax.1129s0011, Kalax.1130s0005, Kalax.1131s0004, Kalax.1131s0006, Kalax.1133s0001, Kalax.1134s0001, Kalax.1134s0005, Kalax.1134s0007, Kalax.1135s0005, Kalax.1137s0001, Kalax.1137s0004, Kalax.1138s0005, Kalax.1139s0002, Kalax.1139s0006, Kalax.1141s0003,
Kalax.1143s0003, Kalax.1143s0007, Kalax.1145s0001, Kalax.1145s0003, Kalax.1145s0004, Kalax.1146s0004, Kalax.1147s0006, Kalax.1147s0010, Kalax.1147s0012, Kalax.1148s0005, Kalax.1148s0008, Kalax.1149s0001, Kalax.1149s0003, Kalax.1150s0002, Kalax.1150s0004, Kalax.1150s0006, Kalax.1150s0007, Kalax.1151s0001, Kalax.1155s0008, Kalax.1155s0009, Kalax.1159s0006, Kalax.1160s0001, Kalax.1161s0001, Kalax.1161s0003, Kalax.1161s0006,
Kalax.1161s0011, Kalax.1162s0001, Kalax.1162s0007, Kalax.1164s0004, Kalax.1166s0004, Kalax.1167s0003, Kalax.1167s0007, Kalax.1168s0004, Kalax.1168s0007, Kalax.1168s0008, Kalax.1171s0002, Kalax.1173s0001, Kalax.1173s0004, Kalax.1174s0007, Kalax.1175s0001, Kalax.1175s0003, Kalax.1176s0005, Kalax.1176s0006, Kalax.1176s0008, Kalax.1176s0013, Kalax.1176s0014, Kalax.1177s0004, Kalax.1178s0003, Kalax.1178s0006, Kalax.1179s0006,
Kalax.1179s0008, Kalax.1180s0004, Kalax.1180s0007, Kalax.1180s0008, Kalax.1181s0004, Kalax.1181s0005, Kalax.1181s0008, Kalax.1182s0011, Kalax.1182s0012, Kalax.1183s0003, Kalax.1183s0005, Kalax.1183s0008, Kalax.1184s0002, Kalax.1184s0006, Kalax.1184s0009, Kalax.1185s0007, Kalax.1186s0001, Kalax.1186s0009, Kalax.1191s0004, Kalax.1191s0005, Kalax.1191s0006, Kalax.1191s0009, Kalax.1191s0010, Kalax.1193s0006, Kalax.1193s0007,
Kalax.1193s0008, Kalax.1194s0007, Kalax.1194s0010, Kalax.1196s0001, Kalax.1197s0005, Kalax.1198s0001, Kalax.1198s0003, Kalax.1199s0007, Kalax.1200s0016, Kalax.1201s0001, Kalax.1202s0002, Kalax.1202s0003, Kalax.1202s0005, Kalax.1202s0006, Kalax.1203s0007, Kalax.1204s0005, Kalax.1206s0009, Kalax.1206s0011, Kalax.1207s0007, Kalax.1207s0011, Kalax.1208s0001, Kalax.1208s0002, Kalax.1209s0009, Kalax.1210s0006, Kalax.1211s0005,
Kalax.1211s0007, Kalax.1211s0012, Kalax.1216s0006, Kalax.1218s0001, Kalax.1218s0005, Kalax.1218s0007, Kalax.1219s0001, Kalax.1221s0002, Kalax.1221s0004, Kalax.1221s0005, Kalax.1222s0005, Kalax.1222s0006, Kalax.1222s0010, Kalax.1224s0003, Kalax.1224s0005, Kalax.1229s0003, Kalax.1231s0002, Kalax.1232s0003, Kalax.1234s0002, Kalax.1234s0003, Kalax.1234s0005, Kalax.1235s0004, Kalax.1235s0006, Kalax.1236s0003, Kalax.1236s0004,
Kalax.1240s0007, Kalax.1242s0003, Kalax.1243s0001, Kalax.1243s0006, Kalax.1244s0002, Kalax.1244s0005, Kalax.1245s0006, Kalax.1246s0006, Kalax.1250s0005, Kalax.1251s0004, Kalax.1251s0007, Kalax.1251s0010, Kalax.1254s0001, Kalax.1254s0011, Kalax.1257s0003, Kalax.1261s0010, Kalax.1262s0002, Kalax.1262s0007, Kalax.1263s0001, Kalax.1263s0005, Kalax.1263s0007, Kalax.1265s0002, Kalax.1265s0003, Kalax.1265s0006, Kalax.1267s0003,
Kalax.1267s0006, Kalax.1268s0001, Kalax.1268s0007, Kalax.1270s0002, Kalax.1270s0009, Kalax.1272s0003, Kalax.1272s0005, Kalax.1273s0001, Kalax.1273s0002, Kalax.1275s0007, Kalax.1276s0008, Kalax.1278s0002, Kalax.1278s0003, Kalax.1281s0004, Kalax.1281s0006, Kalax.1282s0003, Kalax.1282s0004, Kalax.1283s0002, Kalax.1283s0003, Kalax.1284s0003, Kalax.1284s0004, Kalax.1285s0001, Kalax.1286s0007, Kalax.1288s0007, Kalax.1289s0005,
Kalax.1290s0007, Kalax.1293s0004, Kalax.1296s0002, Kalax.1296s0003, Kalax.1296s0006, Kalax.1298s0005, Kalax.1299s0003, Kalax.1299s0004, Kalax.1300s0007, Kalax.1301s0001, Kalax.1301s0002, Kalax.1302s0001, Kalax.1302s0006, Kalax.1302s0009, Kalax.1303s0004, Kalax.1305s0002, Kalax.1306s0001, Kalax.1307s0001, Kalax.1307s0002, Kalax.1307s0003, Kalax.1308s0004, Kalax.1309s0003, Kalax.1309s0004, Kalax.1309s0005, Kalax.1313s0004,
Kalax.1314s0003, Kalax.1314s0004, Kalax.1319s0003, Kalax.1319s0008, Kalax.1322s0003, Kalax.1322s0004, Kalax.1322s0006, Kalax.1322s0007, Kalax.1325s0011, Kalax.1327s0005, Kalax.1329s0001, Kalax.1330s0001, Kalax.1331s0002, Kalax.1334s0001, Kalax.1335s0002, Kalax.1337s0003, Kalax.1339s0003, Kalax.1342s0003, Kalax.1343s0001, Kalax.1343s0006, Kalax.1344s0002, Kalax.1344s0003, Kalax.1347s0001, Kalax.1350s0002, Kalax.1353s0001,
Kalax.1354s0002, Kalax.1354s0004, Kalax.1354s0005, Kalax.1356s0002, Kalax.1359s0002, Kalax.1361s0001, Kalax.1362s0003, Kalax.1363s0002, Kalax.1363s0003, Kalax.1368s0003, Kalax.1368s0004, Kalax.1369s0003, Kalax.1370s0002, Kalax.1373s0005, Kalax.1373s0007, Kalax.1374s0003, Kalax.1375s0007, Kalax.1376s0001, Kalax.1376s0002, Kalax.1379s0007, Kalax.1380s0005, Kalax.1382s0002, Kalax.1382s0003, Kalax.1383s0005, Kalax.1385s0003,
Kalax.1387s0007, Kalax.1391s0002, Kalax.1394s0003, Kalax.1394s0006, Kalax.1395s0002, Kalax.1395s0003, Kalax.1396s0008, Kalax.1397s0003, Kalax.1399s0002, Kalax.1399s0007, Kalax.1401s0006, Kalax.1403s0003, Kalax.1403s0004, Kalax.1404s0001, Kalax.1404s0007, Kalax.1409s0001, Kalax.1409s0002, Kalax.1412s0004, Kalax.1413s0005, Kalax.1417s0001, Kalax.1418s0001, Kalax.1422s0001, Kalax.1423s0007, Kalax.1424s0002, Kalax.1424s0005,
Kalax.1425s0002, Kalax.1428s0003, Kalax.1430s0003, Kalax.1430s0004, Kalax.1430s0007, Kalax.1433s0005, Kalax.1433s0007, Kalax.1434s0003, Kalax.1434s0010, Kalax.1437s0002, Kalax.1437s0003, Kalax.1438s0003, Kalax.1441s0003, Kalax.1442s0004, Kalax.1443s0005, Kalax.1449s0003, Kalax.1451s0004, Kalax.1454s0003, Kalax.1454s0004, Kalax.1454s0006, Kalax.1459s0002, Kalax.1459s0004, Kalax.1461s0002, Kalax.1461s0003, Kalax.1461s0005,
Kalax.1461s0006, Kalax.1464s0002, Kalax.1472s0002, Kalax.1472s0003, Kalax.1472s0008, Kalax.1479s0002, Kalax.1487s0002, Kalax.1489s0006, Kalax.1490s0003, Kalax.1491s0003, Kalax.1491s0004, Kalax.1495s0004, Kalax.1495s0006, Kalax.1498s0002, Kalax.1499s0001, Kalax.1500s0001, Kalax.1506s0001, Kalax.1514s0001, Kalax.1515s0004, Kalax.1518s0002, Kalax.1519s0004, Kalax.1524s0001, Kalax.1524s0005, Kalax.1525s0006, Kalax.1526s0003,
Kalax.1526s0005, Kalax.1528s0005, Kalax.1529s0003, Kalax.1537s0004, Kalax.1541s0001, Kalax.1541s0002, Kalax.1547s0001, Kalax.1549s0001, Kalax.1551s0004, Kalax.1553s0002, Kalax.1556s0002, Kalax.1557s0003, Kalax.1558s0001, Kalax.1558s0004, Kalax.1559s0004, Kalax.1566s0002, Kalax.1574s0002, Kalax.1575s0004, Kalax.1575s0005, Kalax.1576s0003, Kalax.1579s0002, Kalax.1581s0002, Kalax.1584s0001, Kalax.1587s0001, Kalax.1587s0002,
Kalax.1591s0003, Kalax.1592s0002, Kalax.1593s0001, Kalax.1594s0001, Kalax.1594s0003, Kalax.1602s0005, Kalax.1606s0003, Kalax.1607s0003, Kalax.1607s0005, Kalax.1611s0001, Kalax.1611s0004, Kalax.1612s0003, Kalax.1621s0001, Kalax.1624s0002, Kalax.1629s0003, Kalax.1632s0002, Kalax.1633s0001, Kalax.1639s0002, Kalax.1640s0001, Kalax.1640s0002, Kalax.1658s0001, Kalax.1664s0001, Kalax.1664s0003, Kalax.1670s0003, Kalax.1675s0003,
Kalax.1676s0003, Kalax.1677s0002, Kalax.1681s0003, Kalax.1688s0002, Kalax.1697s0001, Kalax.1699s0002, Kalax.1699s0003, Kalax.1706s0001, Kalax.1709s0001, Kalax.1715s0003, Kalax.1715s0004, Kalax.1717s0003, Kalax.1717s0004, Kalax.1729s0002, Kalax.1733s0001, Kalax.1738s0001, Kalax.1742s0002, Kalax.1750s0002, Kalax.1771s0002, Kalax.1811s0002, Kalax.1821s0001, Kalax.1831s0002, Kalax.1864s0001, Kalax.1868s0002, Kalax.1890s0001,
Kalax.1921s0002, Kalax.1944s0002, Kalax.1945s0002, Kalax.1952s0002, Kalax.1960s0001, Kalax.1968s0001, Kalax.1980s0001, Kalax.2061s0001, Kalax.2068s0002, Kalax.2070s0001, Kalax.2072s0001, Kalax.2105s0001, Kalax.2118s0001, Kalax.2162s0002, Kalax.2221s0001, Kalax.2229s0001, Kalax.2342s0001, Kalax.2359s0001, Kalax.2394s0001, Kalax.2529s0001, Kalax.2634s0001, Kalax.2667s0001, Kalax.2672s0001, Kalax.2676s0001, Kalax.2746s0001,
Kalax.2779s0001, Kalax.2824s0001, Kalax.2925s0001

Regulon: Kalax.0216s0008 targets
